Tetrahydrofolate biosynthesis in Halalkalibacter krulwichiae

Class: Cofactor biosynthesis. Proteins placed by automatic annotation (unreviewed entries).

Sub-pathway: 2-amino-4-hydroxy-6-hydroxymethyl-7,8-dihydropteridine diphosphate from 7,8-dihydroneopterin triphosphate
Step 3 of 4: dihydroneopterin aldolase (EC 4.1.2.25). Genes: folB (BkAM31D_00490, A0A1X9M712)
  7,8-dihydroneopterin = 6-hydroxymethyl-7,8-dihydropterin + glycolaldehyde [RHEA:10540]
Step 4 of 4: 2-amino-4-hydroxy-6-hydroxymethyldihydropteridine diphosphokinase (EC 2.7.6.3). Genes: folK (BkAM31D_00495, A0A1Y9THA4)
  6-hydroxymethyl-7,8-dihydropterin + ATP = (7,8-dihydropterin-6-yl)methyl diphosphate + AMP + H(+) [RHEA:11412]

Sub-pathway: 7,8-dihydrofolate from 2-amino-4-hydroxy-6-hydroxymethyl-7,8-dihydropteridine diphosphate and 4-aminobenzoate
Step 1 of 2: dihydropteroate synthase (EC 2.5.1.15). Genes: folP (BkAM31D_00485, A0A1X9M8E5)
  (7,8-dihydropterin-6-yl)methyl diphosphate + 4-aminobenzoate = 7,8-dihydropteroate + diphosphate [RHEA:19949]

Sub-pathway: 5,6,7,8-tetrahydrofolate from 7,8-dihydrofolate
Step 1 of 1: dihydrofolate reductase (EC 1.5.1.3). Genes: dfrA (BkAM31D_20035, A0A1X9MES2)
  (6S)-5,6,7,8-tetrahydrofolate + NADP(+) = 7,8-dihydrofolate + NADPH + H(+) [RHEA:15009]
